Organism: Acetobacter persici. Proteins placed by automatic annotation (unreviewed entries).

Other members. Genes: nirB (DmAi_13840, A0A6V8IDA0)

Pathway: nitrate reduction (assimilation) (nitrogen metabolism) in Acetobacter persici.
